NAD biosynthesis in Boudabousia tangfeifanii VUL4 3

Genome GCF_001856685.1 (Actinomycetota); 4 of 9 orthologous groups present.

- PncB, Nicotinate phosphoribosyltransferase (COG1488; EC 6.3.4.21): BK816_RS02735 (WP_071163816.1, 457 aa)
- NadD, Nicotinate mononucleotide adenylyltransferase (COG1057; EC 2.7.7.18): BK816_RS04985 (WP_236842366.1, 186 aa)
- NadE, NAD+ synthase (COG0171; EC 6.3.1.5): BK816_RS06510 (WP_071164446.1, 699 aa)
- PncC, Nicotinamide mononucleotide deamidase (COG1546; EC 3.5.1.42): BK816_RS05795 (WP_071164331.1, 183 aa)
Not found in this genome: NadB (COG0029), NadA (COG0379), NadC (COG0157), NadR (COG1056), NadR3 (COG3172)
